Organism: Solanum tuberosum
Source: MapMan bin assignment (PLAZA 5.0)

Genes assigned to this bin (1):
- PGSC0003DMG400016968

MapMan bin: RNA processing > messenger ribonucleoparticle (mRNP) export > mRNP remodeling > LOS4 helicase-regulatory factor (GLE1)
Identifier: 16.10.3.2
Parent bin: RNA processing > messenger ribonucleoparticle (mRNP) export > mRNP remodeling
